Carbohydrate-active enzymes of one genome, by CAZy family (locus or protein name [GenBank protein]).
Glycoside Hydrolases (GH) in 15 proteins; GlycosylTransferases (GT) in 22 proteins; Carbohydrate Esterases (CE) in 1 proteins; Carbohydrate-Binding Modules (CBM) in 10 proteins

GH3
  GL258_07995 (NagZ) (fragment) [QNR08202.1]
GH13
  GL258_02145 [QNR07108.1]
  GL258_12125 (TreC) [QNR08943.1]
  GL258_02625 [QNR07187.1]
  GL258_01185 [QNR06924.1]
GH35
  GL258_00310 [QNR06757.1]
GH73
  GL258_04185 [QNR07481.1]
  GL258_09125 [QNR08418.1]
GHnc
  GL258_05015 [QNR07636.1]
  GL258_03925 [QNR07430.1]
GHnc+CBM50+CBM50
  GL258_05980 [QNR07825.1]
GT2
  GL258_05240 [QNR07681.1]
  GL258_04225 [QNR07489.1]
  GL258_00235 [QNR06745.1]
  GL258_04210 [QNR07486.1]
GT4
  GL258_04230 [QNR07490.1]
  GL258_04200 [QNR07484.1]
  GL258_04255 [QNR07495.1]
  GL258_06865 (BshA) [QNR07990.1]
  GL258_04305 [QNR07504.1]
  GL258_04325 [QNR07508.1]
  GL258_04265 [QNR07497.1]
  GL258_04250 [QNR07494.1]
GT5
  GL258_04975 [QNR09012.1]
GT26
  GL258_03870 [QNR09003.1]
GT28
  GL258_04105 [QNR07465.1]
  GL258_06665 [QNR07955.1]
GT35
  GL258_04980 (GlgP) [QNR07631.1]
GT51
  GL258_08820 [QNR08357.1]
  GL258_09910 [QNR08534.1]
  GL258_06825 [QNR07982.1]
GT119
  GL258_04690 [QNR07578.1]
  GL258_10930 [QNR08724.1]
CE9
  GL258_00335 (NagA) [QNR06762.1]
CBM48+GH13
  GL258_04960 (GlgB) [QNR07628.1]
  GL258_04955 (PulA) [QNR07627.1]
CBM50
  GL258_07005 [QNR08018.1]
  GL258_10480 [QNR09051.1]
  GL258_06025 [QNR07834.1]
CBM50+CBM50
  GL258_03430 [QNR07337.1]
CBM50+CBM50+CBM50
  GL258_11305 [QNR08799.1]
CBM50+CBM50+GHnc
  GL258_10970 [QNR08732.1]
  GL258_10975 [QNR08733.1]

The entry described above is Macrococcoides canis Epi0082.